Organism: Aspergillus alliaceus. Proteins placed by automatic annotation (unreviewed entries).

Other members. Genes: GUT1_1 (ETB97_000934, A0A5N7CQA5), GUT1_2 (ETB97_012590, A0A8H6A678)

Pathway: glycerol degradation via glycerol kinase pathway (polyol metabolism) in Aspergillus alliaceus.
